# Aminoacyl-tRNA biosynthesis - Fimbriimonas ginsengisoli
KEGG pathway fgi00970
Organism: Fimbriimonas ginsengisoli (Prokaryotes > Bacteria > Armatimonadota > Fimbriimonas)
The steps and any description are KEGG's general ones. This genome's genes are matched to them by orthology.
Class: Genetic Information Processing > Translation

Reactions
- L-Tyrosine => L-Tyrosyl-tRNA(Tyr). ATP + L-Tyrosine + tRNA(Tyr) <=> AMP + Diphosphate + L-Tyrosyl-tRNA(Tyr) (R02918, EC 6.1.1.1). Catalysed by tyrosyl-tRNA synthetase: OP10G_1914.
- L-Alanine => L-Alanyl-tRNA. ATP + L-Alanine + tRNA(Ala) <=> AMP + Diphosphate + L-Alanyl-tRNA (R03038, EC 6.1.1.7). Catalysed by alanyl-tRNA synthetase: OP10G_1562.
- L-Arginine => L-Arginyl-tRNA(Arg). ATP + L-Arginine + tRNA(Arg) <=> AMP + Diphosphate + L-Arginyl-tRNA(Arg) (R03646, EC 6.1.1.19). Catalysed by arginyl-tRNA synthetase: OP10G_2393.
- L-Asparagine => L-Asparaginyl-tRNA(Asn). ATP + L-Asparagine + tRNA(Asn) <=> AMP + Diphosphate + L-Asparaginyl-tRNA(Asn) (R03648, EC 6.1.1.22). Catalysed by asparaginyl-tRNA synthetase: OP10G_1713.
- L-Asparaginyl-tRNA(Asn) => L-Aspartyl-tRNA(Asn). L-Asparaginyl-tRNA(Asn) + L-Glutamate + Orthophosphate + ADP <=> L-Aspartyl-tRNA(Asn) + L-Glutamine + ATP + H2O (R04212, EC 6.3.5.6). Catalysed by aspartyl-tRNA(Asn)/glutamyl-tRNA(Gln) amidotransferase subunit A: OP10G_2373; aspartyl-tRNA(Asn)/glutamyl-tRNA(Gln) amidotransferase subunit B: OP10G_0801; aspartyl-tRNA(Asn)/glutamyl-tRNA(Gln) amidotransferase subunit C: OP10G_2374.
- L-Cysteine => L-Cysteinyl-tRNA(Cys). ATP + L-Cysteine + tRNA(Cys) <=> AMP + Diphosphate + L-Cysteinyl-tRNA(Cys) (R03650, EC 6.1.1.16). Catalysed by cysteinyl-tRNA synthetase: OP10G_3177.
- L-Glutamine => Glutaminyl-tRNA. ATP + L-Glutamine + tRNA(Gln) <=> AMP + Diphosphate + Glutaminyl-tRNA (R03652, EC 6.1.1.18). Catalysed by glutaminyl-tRNA synthetase: OP10G_3239.
- Glutaminyl-tRNA => L-Glutamyl-tRNA(Gln). Glutaminyl-tRNA + L-Glutamate + Orthophosphate + ADP <=> L-Glutamyl-tRNA(Gln) + L-Glutamine + ATP + H2O (R03905, EC 6.3.5.7). Catalysed by aspartyl-tRNA(Asn)/glutamyl-tRNA(Gln) amidotransferase subunit A: OP10G_2373; aspartyl-tRNA(Asn)/glutamyl-tRNA(Gln) amidotransferase subunit B: OP10G_0801; aspartyl-tRNA(Asn)/glutamyl-tRNA(Gln) amidotransferase subunit C: OP10G_2374.
- Glycine => Glycyl-tRNA(Gly). ATP + Glycine + tRNA(Gly) <=> AMP + Diphosphate + Glycyl-tRNA(Gly) (R03654, EC 6.1.1.14). Catalysed by glycyl-tRNA synthetase alpha chain: OP10G_3366; glycyl-tRNA synthetase beta chain: OP10G_2571.
- L-Histidine => L-Histidyl-tRNA(His). ATP + L-Histidine + tRNA(His) <=> AMP + Diphosphate + L-Histidyl-tRNA(His) (R03655, EC 6.1.1.21). Catalysed by histidyl-tRNA synthetase: OP10G_0500.
- L-Isoleucine => L-Isoleucyl-tRNA(Ile). ATP + L-Isoleucine + tRNA(Ile) <=> AMP + Diphosphate + L-Isoleucyl-tRNA(Ile) (R03656, EC 6.1.1.5). Catalysed by isoleucyl-tRNA synthetase: OP10G_0105.
- L-Leucine => L-Leucyl-tRNA. ATP + L-Leucine + tRNA(Leu) <=> AMP + Diphosphate + L-Leucyl-tRNA (R03657, EC 6.1.1.4). Catalysed by leucyl-tRNA synthetase: OP10G_4430.
- L-Lysine => L-Lysyl-tRNA. ATP + L-Lysine + tRNA(Lys) <=> AMP + Diphosphate + L-Lysyl-tRNA (R03658, EC 6.1.1.6). Catalysed by lysyl-tRNA synthetase, class II: OP10G_4243.
- L-Methionine => L-Methionyl-tRNA. ATP + L-Methionine + tRNA(Met) <=> AMP + Diphosphate + L-Methionyl-tRNA (R03659, EC 6.1.1.10). Catalysed by methionyl-tRNA synthetase: OP10G_1552.
- L-Methionyl-tRNA + 10-Formyltetrahydrofolate <=> Tetrahydrofolate + N-Formylmethionyl-tRNA (R03940, EC 2.1.2.9). Catalysed by methionyl-tRNA formyltransferase: OP10G_0008.
- L-Phenylalanine => L-Phenylalanyl-tRNA(Phe). ATP + L-Phenylalanine + tRNA(Phe) <=> AMP + Diphosphate + L-Phenylalanyl-tRNA(Phe) (R03660, EC 6.1.1.20). Catalysed by phenylalanyl-tRNA synthetase alpha chain: OP10G_3048; phenylalanyl-tRNA synthetase beta chain: OP10G_0270.
- L-Proline => L-Prolyl-tRNA(Pro). ATP + L-Proline + tRNA(Pro) <=> AMP + Diphosphate + L-Prolyl-tRNA(Pro) (R03661, EC 6.1.1.15). Catalysed by prolyl-tRNA synthetase: OP10G_3796.
- L-Serine => L-Seryl-tRNA(Ser). ATP + L-Serine + tRNA(Ser) <=> AMP + Diphosphate + L-Seryl-tRNA(Ser) (R03662, EC 6.1.1.11). Catalysed by seryl-tRNA synthetase: OP10G_1832.
- L-Threonine => L-Threonyl-tRNA(Thr). ATP + L-Threonine + tRNA(Thr) <=> AMP + Diphosphate + L-Threonyl-tRNA(Thr) (R03663, EC 6.1.1.3). Catalysed by threonyl-tRNA synthetase: OP10G_3646.
- L-Tryptophan => L-Tryptophanyl-tRNA(Trp). ATP + L-Tryptophan + tRNA(Trp) <=> AMP + Diphosphate + L-Tryptophanyl-tRNA(Trp) (R03664, EC 6.1.1.2). Catalysed by tryptophanyl-tRNA synthetase: OP10G_0083.
- L-Valine => L-Valyl-tRNA(Val). ATP + L-Valine + tRNA(Val) <=> AMP + Diphosphate + L-Valyl-tRNA(Val) (R03665, EC 6.1.1.9). Catalysed by valyl-tRNA synthetase: OP10G_1782.
- L-Aspartate => L-Aspartyl-tRNA(Asp). tRNA(Asp) + L-Aspartate + ATP <=> L-Aspartyl-tRNA(Asp) + Diphosphate + AMP (R05577, EC 6.1.1.12). Catalysed by aspartyl-tRNA synthetase: OP10G_3374.
- L-Glutamate => L-Glutamyl-tRNA(Glu). tRNA(Glu) + L-Glutamate + ATP <=> L-Glutamyl-tRNA(Glu) + Diphosphate + AMP (R05578, EC 6.1.1.17). Catalysed by glutamyl-tRNA synthetase: OP10G_0257.
- L-Serine => L-Seryl-tRNA(Sec). ATP + L-Serine + tRNA(Sec) <=> AMP + Diphosphate + L-Seryl-tRNA(Sec) (R08218, EC 6.1.1.11). Catalysed by seryl-tRNA synthetase: OP10G_1832.
- L-Seryl-tRNA(Sec) => L-Selenocysteinyl-tRNA(Sec). L-Seryl-tRNA(Sec) + Selenophosphoric acid <=> L-Selenocysteinyl-tRNA(Sec) + Orthophosphate (R08219, EC 2.9.1.1). Catalysed by L-seryl-tRNA(Ser) seleniumtransferase: OP10G_4464.

Other genes on the map
- OP10G_t05: tRNA-Ala [K14218]
- OP10G_t03: tRNA-Ala [K14218]
- OP10G_t08: tRNA-Ala [K14218]
- OP10G_t35: tRNA-Arg [K14219]
- OP10G_t15: tRNA-Arg [K14219]
- OP10G_t24: tRNA-Asp [K14221]
- OP10G_t07: tRNA-Gln [K14223]
- OP10G_t09: tRNA-Gly [K14225]
- OP10G_t04: tRNA-Ile [K14227]
- OP10G_t37: tRNA-Leu [K14228]
- OP10G_t28: tRNA-Lys [K14229]
- OP10G_t32: tRNA-Met [K14230]
- OP10G_t38: tRNA-Pro [K14232]
- OP10G_t20: tRNA-Pro [K14232]
- OP10G_t01: tRNA-Trp [K14235]
- OP10G_t36: tRNA-Val [K14237]
